Protein translocation > endoplasmic reticulum > co-translational insertion system > SRP (signal recognition particle) receptor complex > component SR-alpha
Actinidia chinensis, MapMan bin assignment (PLAZA 5.0)

Identifier: 23.3.1.2.1
Parent bin: Protein translocation > endoplasmic reticulum > co-translational insertion system > SRP (signal recognition particle) receptor complex

Genes assigned to this bin (4):
Actinidia24380 Actinidia23555 Actinidia38670 Actinidia01428
